Organism: Marinobacter nitratireducens. Proteins placed by automatic annotation (unreviewed entries).

Sub-pathway: succinate from succinyl-CoA (ligase route)
Step 1 of 1: succinate--CoA ligase (ADP-forming) (EC 6.2.1.5); succinate--CoA ligase (GDP-forming) (EC 6.2.1.4). Genes: sucD (D777_01178, A0A072N4B0), sucC (D777_01179, A0A072NHD9)
  succinate + ATP + CoA = succinyl-CoA + ADP + phosphate [RHEA:17661]
  GTP + succinate + CoA = succinyl-CoA + GDP + phosphate [RHEA:22120]

Sub-pathway: fumarate from succinate (eukaryal route)
Step 1 of 1: succinate dehydrogenase (EC 1.3.5.1). Genes: D777_01184 (A0A072NHE7)
  a quinone + succinate = fumarate + a quinol [RHEA:40523]

Sub-pathway: (S)-malate from fumarate
Step 1 of 1: fumarate hydratase (EC 4.2.1.2). Genes: fumC (D777_02586, A0A072MZ17)
  (S)-malate = fumarate + H2O [RHEA:12460]

Sub-pathway: oxaloacetate from (S)-malate (quinone route)
Step 1 of 1: malate dehydrogenase (quinone) (EC 1.1.5.4). Genes: mqo (D777_03325, A0A072MXM7), mqo (D777_02578, A0A072MZJ0), mqo (D777_01087, A0A072N653)
  (S)-malate + a quinone = a quinol + oxaloacetate [RHEA:46012]

Sub-pathway: isocitrate from oxaloacetate
Step 1 of 2: citrate synthase (unknown stereospecificity) (EC 2.3.3.16); citrate (Si)-synthase (EC 2.3.3.1). Genes: D777_01187 (A0A072N6F7)
  oxaloacetate + acetyl-CoA + H2O = citrate + CoA + H(+) [RHEA:16845]
Step 1 of 2: citrate synthase (unknown stereospecificity) (EC 2.3.3.16); citrate (Si)-synthase (EC 2.3.3.1); 2-methylcitrate synthase (EC 2.3.3.5). Genes: D777_00845 (A0A072N3W7)
  oxaloacetate + acetyl-CoA + H2O = citrate + CoA + H(+) [RHEA:16845]
  propanoyl-CoA + oxaloacetate + H2O = (2S,3S)-2-methylcitrate + CoA + H(+) [RHEA:23780]
Step 2 of 2: aconitate hydratase (EC 4.2.1.3). Genes: D777_02863 (A0A072N068)
  citrate = D-threo-isocitrate [RHEA:10336]
Step 2 of 2: aconitate hydratase (EC 4.2.1.3); 2-methylisocitrate dehydratase (EC 4.2.1.99). Genes: D777_00677 (A0A072N4Z2)
  citrate = D-threo-isocitrate [RHEA:10336]
  (2S,3R)-3-hydroxybutane-1,2,3-tricarboxylate = 2-methyl-cis-aconitate + H2O [RHEA:17941]

Not placed at a step:
Other members. Genes: D777_01185 (A0A072N4X1)

Pathway: tricarboxylic acid cycle (carbohydrate metabolism) in Marinobacter nitratireducens.
